ZBTB7C
Organism: Homo sapiens
Evidence: text mining, prediction, high-throughput screens or automatic expansion of pathway diagrams; not curated as such by hand
Identifier: A1YPR0
Protein name: Zinc finger and BTB domain-containing protein 7C

Text-mined or predicted regulation:
Transcription factors without a cited paper, each regulates transcription of ZBTB7C: AR, ARNT, ASCL1, ERG, ESRRA, FLI1, GATA2, GRHL2, HIF1A, KLF9, MAFF, MAFK, MAX, NFKB1, NR5A2, PAX8, PGR, POU5F1, PROX1, SNAI2, SOX11, TCF12, TCF4, TCF7L2, TFAP2A, TFAP4, TP63, TP73, USF1, ZNF143, ZNF750 [ReMap, DoRothEA confidence D]; CEBPA, HNF4A [HOCOMOCO, JASPAR, PAZAR, DoRothEA confidence C]; CTCF, ESR1, GATA3, RUNX1, ZNF263 [PAZAR, ReMap, DoRothEA confidence B]; E2F1, EGR1, FOS, FOXA1, MITF, PRDM14, SOX2, STAT1, TAL1 [PAZAR, DoRothEA confidence D]; KLF4, KLF5, SOX9, VDR [ARACNe-GTEx, ReMap, DoRothEA confidence C]; NFKB2, SIX2 [HOCOMOCO, JASPAR, ReMap, DoRothEA confidence C]; TFAP2C [ARACNe-GTEx, PAZAR, ReMap, DoRothEA confidence B]; TP53 [JASPAR, PAZAR, ReMap, DoRothEA confidence B]